Organism: Capsicum annuum
Source: MapMan bin assignment (PLAZA 5.0)

Genes assigned to this bin (1):
- CAN.G710.41

MapMan bin: Protein translocation > nucleus > nucleocytoplasmic transport > cargo receptor activities > import karyopherin (SAD2/EMA1)
Identifier: 23.5.1.2.8
Parent bin: Protein translocation > nucleus > nucleocytoplasmic transport > cargo receptor activities
